# Protein translocation > mitochondrion > inner mitochondrion membrane TIM22 insertion system > component Tim10

Organism: Cucumis sativus L.
Source: MapMan bin assignment (PLAZA 5.0)

Genes assigned to this bin (1):
- CsaV3_1G035840

Identifier: 23.2.4.4
Parent bin: Protein translocation > mitochondrion > inner mitochondrion membrane TIM22 insertion system
